One subsystem of EMBL GEMs Herbidospora mongoliensis NBRC 105882, a genome-scale metabolic model of Herbidospora mongoliensis NBRC 105882: 4 reactions and 5 genes.
The model file names no subsystems; reactions are grouped by the subsystem or pathway that their identifiers have in BiGG, VMH, KEGG or MetaCyc, so a group may be only a fragment of its pathway.

1. D Fructose 1 phosphate D glyceraldehyde 3 phosphate lyase, EC 4.1.2.13
   D-Fructose 1-phosphate <=> Dihydroxyacetone phosphate + D-Glyceraldehyde  (cytosol)
   Genes: WP_066375422.1

2. Mannose 1 phosphate guanylyltransferase, EC 2.7.7.13
   GTP + H+ + D-Mannose 1-phosphate => GDP-D-mannose + Diphosphate  (cytosol)
   Genes: WP_066369885.1 or WP_083958934.1

3. L-rhamnose transport via proton symport
   H+ [extracellular space] + L-Rhamnose [extracellular space] => H+ [cytosol] + L-Rhamnose [cytosol]

4. D sorbitol dehydrogenase  D fructose producing, EC 1.1.1.15
   NAD+ + D-Sorbitol => D-Fructose + H+ + NADH  (cytosol)
   Genes: WP_066364540.1 or WP_066372298.1

Genes: WP_066375422.1, WP_066369885.1, WP_083958934.1, WP_066364540.1, WP_066372298.1

Subsystem: Fructose and mannose metabolism